Organism: Micromonospora globispora. Proteins placed by automatic annotation (unreviewed entries).

Sub-pathway: heme O from protoheme
Step 1 of 1: heme o synthase (EC 2.5.1.141). Genes: ctaB (DLJ46_08585, A0A317KAG2)
  heme b + (2E,6E)-farnesyl diphosphate + H2O = Fe(II)-heme o + diphosphate [RHEA:28070]

Pathway: heme O biosynthesis (porphyrin-containing compound metabolism) in Micromonospora globispora.
